Organism: Flavobacterium aurantiibacter. Proteins placed by automatic annotation (unreviewed entries).

Sub-pathway: protoheme from protoporphyrin-IX
Step 1 of 1: protoporphyrin ferrochelatase (EC 4.98.1.1); coproporphyrin ferrochelatase (EC 4.99.1.9). Genes: hemH (CHX27_08365, A0A255ZR65)
  heme b + 2 H(+) = protoporphyrin IX + Fe(2+) [RHEA:22584]
  Fe-coproporphyrin III + 2 H(+) = coproporphyrin III + Fe(2+) [RHEA:49572]

Pathway: protoheme biosynthesis (porphyrin-containing compound metabolism) in Flavobacterium aurantiibacter.
